Pathway: beta-Lactam resistance - Komagataeibacter nataicola
KEGG pathway kna01501
Organism: Komagataeibacter nataicola (Prokaryotes > Bacteria > Alphaproteobacteria > Komagataeibacter)
Projected from a reference pathway through KEGG orthologs, so not all of it need apply to this organism.
Class: Human Diseases > Drug resistance: antimicrobial

The beta-lactam antibiotics are the most widely used group of antibiotics, which exert their effect by interfering with the structural crosslinking of peptidoglycans in bacterial cell walls. Over the past decades, a rapid increase in the number of beta-lactam-resistant clinical isolates is observed. Bacterial resistance to beta-lactam antibiotics can be achieved by any of the following strategies: producing inactivating enzymes called beta-lactamases, altering the beta-lactam targets of penicillin-binding proteins (PBPs), reducing transport of beta-lactams into the periplasmic space via changes in porins, and using the mechanisms for exclusion of beta-lactams by way of efflux pumps. Resistance may result from intrinsic properties of organisms, through gene mutations, and through plasmid- and transposon-specified genes.

## Interactions and regulation (reference wiring, genes placed by orthology)
* Key: -> activation, -| inhibition, => induced expression, =| repressed expression, --- binding, -+- dissociation, ..> indirect effect, -/- lost interaction, ... state change.
* beta-Lactam antibiotics -| B0W47_09810 [mrcA]; B0W47_12210 [mrdA]; B0W47_03655 [ftsI]; the complex of B0W47_11845 [acrB] + B0W47_11840 [acrA] + B0W47_14595 [tolC]/B0W47_11850 [oprM]

## Genes
* B0W47_11840: efflux transporter periplasmic adaptor subunit [K03585]
* B0W47_11845: multidrug efflux RND transporter permease [K18138]
* B0W47_11850: RND transporter [K18139]
* B0W47_14595: secretion protein [K12340]
* B0W47_09810: penicillin-binding protein [K05366; EC 2.4.99.28, 3.4.16.4]
* B0W47_12210: penicillin-binding protein 2 [K05515; EC 3.4.16.4]
* B0W47_03655: cell division protein FtsI [K03587; EC 3.4.16.4]
